Melanogenesis - Panthera pardus (leopard)
KEGG pathway ppad04916
Organism: Panthera pardus (leopard) (Eukaryotes > Animals > Mammals > Carnivora)
Derived from the reference map by orthology, which does not show that the pathway is active here.
Class: Organismal Systems > Endocrine system

Cutaneous melanin pigment plays a critical role in camouflage, mimicry, social communication, and protection against harmful effects of solar radiation. Melanogenesis is under complex regulatory control by multiple agents. The most important positive regulator of melanogenesis is the MC1 receptor with its ligands melanocortic peptides. MC1R activates the cyclic AMP (cAMP) response-element binding protein (CREB). Increased expression of MITF and its activation by phosphorylation (P) stimulate the transcription of tyrosinase (TYR), tyrosinase-related protein 1 (TYRP1), and dopachrome tautomerase (DCT), which produce melanin. Melanin synthesis takes place within specialized intracellular organelles named melanosomes. Melanin-containing melanosomes then move from the perinuclear region to the dendrite tips and are transferred to keratinocytes by a still not well-characterized mechanism.

Interactions and regulation (reference wiring, genes placed by orthology):
- 109253465 [GNAS]/109253466 [GNAS] activates ADCY1 group (ADCY1, ADCY2, ADCY3, ADCY4, ADCY5, ADCY6, ADCY7, ADCY8, ADCY9).
- WNT2 group (WNT2, WNT2B, WNT3A, WNT3, WNT4, WNT5A, WNT5B, WNT6, WNT7B, WNT7A, WNT8A, WNT8B, WNT9A, WNT9B, WNT10A, WNT10B, WNT11, WNT16, WNT1) activates FZD2 group (FZD2, FZD3, FZD4, FZD5, FZD8, FZD6, FZD7, FZD1, FZD10, FZD9, 109276176 [FZD5_8]) by phosphorylation.
- FZD2 group activates GNAO1/GNAQ by phosphorylation.
- GNAO1/GNAQ activates DVL1/DVL3/DVL2 by phosphorylation.
- DVL1/DVL3/DVL2 inhibits GSK3B.
- GSK3B inhibits CTNNB1 by phosphorylation.
- CTNNB1 activates TCF7 group (TCF7, TCF7L1, TCF7L2, LEF1).
- TCF7 group induces expression of MITF.
- PRKACB/PRKACA activates the complex of CREBBP/EP300 + CREB1 group (CREB1, CREB3, CREB3L4, CREB3L1, CREB3L3, CREB3L2) by phosphorylation.
- The complex of CREBBP/EP300 + CREB1 group induces expression of MITF.
- KITLG activates KIT.
- KIT activates HRAS/KRAS/NRAS.
- HRAS/KRAS/NRAS activates RAF1.
- RAF1 activates MAP2K1/MAP2K2 by phosphorylation.
- MAP2K1/MAP2K2 activates MAPK1/MAPK3 by phosphorylation.
- MAPK1/MAPK3 activates MITF by phosphorylation.
- MITF induces expression of TYR, TYRP1 and DCT.
- EDN1 activates EDNRB.
- EDNRB activates GNAO1 group (GNAO1, GNAI2, GNAI1, GNAI3).
- GNAO1 group activates PLCB3 group (PLCB3, PLCB4, PLCB1, PLCB2).
- PLCB3 group is linked to CALML6 group (CALML6, CALM2, CALM3, CALM1, CALML4, 109273783 [CALM], 109273784 [CALM], 109273854 [CALM], 109257442 [CALM], 109262226 [CALM]) via Calcium cation.
- PLCB3 group is linked to PRKCA/PRKCB/PRKCG via Diacylglycerol.
- CALML6 group activates CAMK2G group (CAMK2G, CAMK2A, CAMK2D, CAMK2B).
- PRKCA/PRKCB/PRKCG acts indirectly on PRKACB/PRKACA.
- PRKCB activates TYR by phosphorylation.

Genes:
- POMC (109262875): pro-opiomelanocortin [K05228]
- ASIP (109272540): agouti-signaling protein isoform X1 [K08725]
- 109253465: guanine nucleotide-binding protein G(s) subunit alpha [K04632]
- 109253466: guanine nucleotide-binding protein G(s) subunit alpha [K04632]
- ADCY1 (109267948): adenylate cyclase type 1 [K08041; EC 4.6.1.1]
- ADCY2 (109267830): adenylate cyclase type 2 isoform X1 [K08042; EC 4.6.1.1]
- ADCY3 (109267527): adenylate cyclase type 3 isoform X1 [K08043; EC 4.6.1.1]
- ADCY4 (109254969): adenylate cyclase type 4 isoform X1 [K08044; EC 4.6.1.1]
- ADCY5 (109266493): adenylate cyclase type 5 isoform X1 [K08045; EC 4.6.1.1]
- ADCY6 (109249043): adenylate cyclase type 6 [K08046; EC 4.6.1.1]
- ADCY7 (109270953): adenylate cyclase type 7 isoform X1 [K08047; EC 4.6.1.1]
- ADCY8 (109273118): adenylate cyclase type 8 isoform X1 [K08048; EC 4.6.1.1]
- ADCY9 (109278247): adenylate cyclase type 9 [K08049; EC 4.6.1.1]
- PRKACB (109246175): cAMP-dependent protein kinase catalytic subunit beta isoform X1 [K04345; EC 2.7.11.11]
- PRKACA (109253991): cAMP-dependent protein kinase catalytic subunit alpha isoform X1 [K04345; EC 2.7.11.11]
- CREB1 (109265159): cyclic AMP-responsive element-binding protein 1 isoform X1 [K05870]
- CREB3 (109270166): cyclic AMP-responsive element-binding protein 3 [K09048]
- CREB3L4 (109256215): cyclic AMP-responsive element-binding protein 3-like protein 4 isoform X1 [K09048]
- CREB3L1 (109245089): cyclic AMP-responsive element-binding protein 3-like protein 1 [K09048]
- CREB3L3 (109255940): cyclic AMP-responsive element-binding protein 3-like protein 3 isoform X1 [K09048]
- CREB3L2 (109269067): cyclic AMP-responsive element-binding protein 3-like protein 2 isoform X1 [K09048]
- CREBBP (109278438): LOW QUALITY PROTEIN: CREB-binding protein [K04498; EC 2.3.1.48]
- EP300 (109265617): histone acetyltransferase p300 [K04498; EC 2.3.1.48]
- MITF (109254484): microphthalmia-associated transcription factor isoform X1 [K09455]
- WNT1 (109249055): proto-oncogene Wnt-1 [K03209]
- WNT2 (109248384): protein Wnt-2 [K00182]
- WNT2B (109272063): protein Wnt-2b [K00182]
- WNT3A (109259603): protein Wnt-3a [K00312]
- WNT3 (109259748): proto-oncogene Wnt-3 isoform X1 [K00312]
- WNT4 (109274277): protein Wnt-4 isoform X1 [K00408]
- WNT5A (109279118): protein Wnt-5a isoform X1 [K00444]
- WNT5B (109276247): protein Wnt-5b [K00444]
- WNT6 (109265051): protein Wnt-6 [K00445]
- WNT7B (109265719): protein Wnt-7b isoform X1 [K00572]
- WNT7A (109257500): protein Wnt-7a [K00572]
- WNT8A (109252095): protein Wnt-8a [K00714]
- WNT8B (109272682): protein Wnt-8b [K00714]
- WNT9A (109259601): protein Wnt-9a isoform X1 [K01064]
- WNT9B (109259736): protein Wnt-9b [K01064]
- WNT10A (109265050): protein Wnt-10a [K01357]
- WNT10B (109249054): protein Wnt-10b [K01357]
- WNT11 (109267221): protein Wnt-11 [K01384]
- WNT16 (109268901): protein Wnt-16 [K01558]
- FZD7 (109259199): frizzled-7 [K02432]
- FZD1 (109263669): frizzled-1 [K02432]
- FZD2 (109258237): frizzled-2 [K02235]
- FZD3 (109262362): frizzled-3 isoform X1 [K02329]
- FZD4 (109267311): frizzled-4 isoform X1 [K02354]
- 109276176: frizzled-8-like [K02375]
- FZD5 (109265155): frizzled-5 [K02375]
- FZD8 (109276288): frizzled-8 [K02375]
- FZD6 (109277964): frizzled-6 [K02376]
- FZD10 (109257591): frizzled-10 [K02842]
- FZD9 (109250592): frizzled-9 [K02842]
- GNAO1 (109270899): guanine nucleotide-binding protein G(o) subunit alpha isoform X1 [K04534]
- GNAQ (109275364): guanine nucleotide-binding protein G(q) subunit alpha isoform X1 [K04634]
- DVL1 (109273921): segment polarity protein dishevelled homolog DVL-1 isoform X1 [K02353]
- DVL3 (109275214): segment polarity protein dishevelled homolog DVL-3 isoform X1 [K02353]
- DVL2 (109245979): segment polarity protein dishevelled homolog DVL-2 isoform X1 [K02353]
- GSK3B (109266441): glycogen synthase kinase-3 beta isoform X1 [K03083; EC 2.7.11.26]
- CTNNB1 (109248805): catenin beta-1 [K02105]
- TCF7 (109250863): transcription factor 7 isoform X1 [K02620]
- TCF7L1 (109263707): transcription factor 7-like 1 isoform X1 [K04490]
- TCF7L2 (109272915): transcription factor 7-like 2 isoform X1 [K04491]
- LEF1 (109247814): lymphoid enhancer-binding factor 1 isoform X1 [K04492]
- KITLG (109265299): kit ligand isoform X1 [K05461]
- KIT (109278960): mast/stem cell growth factor receptor Kit isoform X1 [K05091; EC 2.7.10.1]
- HRAS (109259759): GTPase HRas [K02833]
- KRAS (109268745): GTPase KRas isoform X1 [K07827]
- NRAS (109272105): GTPase NRas [K07828]
- RAF1 (109257492): RAF proto-oncogene serine/threonine-protein kinase isoform X1 [K04366; EC 2.7.11.1]
- MAP2K1 (109262816): dual specificity mitogen-activated protein kinase kinase 1 isoform X1 [K04368; EC 2.7.12.2]
- MAP2K2 (109255967): dual specificity mitogen-activated protein kinase kinase 2 isoform X1 [K04369; EC 2.7.12.2]
- MAPK1 (109259699): mitogen-activated protein kinase 1 [K04371; EC 2.7.11.24]
- MAPK3 (109261343): mitogen-activated protein kinase 3 [K04371; EC 2.7.11.24]
- TYR (109267329): tyrosinase isoform X1 [K00505; EC 1.14.18.1]
- TYRP1 (109247101): 5,6-dihydroxyindole-2-carboxylic acid oxidase [K00506; EC 1.14.18.-]
- DCT (109264168): L-dopachrome tautomerase [K01827; EC 5.3.3.12]
- EDN1 (109249630): endothelin-1 isoform X1 [K16366]
- EDNRB (109264200): endothelin B receptor [K04198]
- GNAI2 (109247840): guanine nucleotide-binding protein G(i) subunit alpha-2 [K04630]
- GNAI1 (109268145): guanine nucleotide-binding protein G(i) subunit alpha-1 [K04630]
- GNAI3 (109272000): guanine nucleotide-binding protein G(k) subunit alpha [K04630]
- PLCB3 (109246661): 1-phosphatidylinositol 4,5-bisphosphate phosphodiesterase beta-3 isoform X1 [K05858; EC 3.1.4.11]
- PLCB4 (109274721): 1-phosphatidylinositol 4,5-bisphosphate phosphodiesterase beta-4 isoform X1 [K05858; EC 3.1.4.11]
- PLCB1 (109274722): 1-phosphatidylinositol 4,5-bisphosphate phosphodiesterase beta-1 isoform X1 [K05858; EC 3.1.4.11]
- PLCB2 (109263166): 1-phosphatidylinositol 4,5-bisphosphate phosphodiesterase beta-2 isoform X1 [K05858; EC 3.1.4.11]
- CALML6 (109273951): calmodulin-like protein 6 isoform X1 [K02183]
- CALM2 (109246761): calmodulin [K02183]
- CALM3 (109253192): calmodulin isoform X1 [K02183]
- 109273783: calmodulin-like protein 3 [K02183]
- 109273784: calmodulin-like [K02183]
- 109273854: calmodulin-like protein 6 [K02183]
- CALM1 (109274449): calmodulin [K02183]
- CALML4 (109262791): calmodulin-like protein 4 isoform X1 [K02183]
- 109257442: calmodulin-alpha-like [K02183]
- 109262226: calmodulin-like [K02183]
- CAMK2G (109264424): calcium/calmodulin-dependent protein kinase type II subunit gamma isoform X1 [K04515; EC 2.7.11.17]
- CAMK2A (109275954): calcium/calmodulin-dependent protein kinase type II subunit alpha isoform X1 [K04515; EC 2.7.11.17]
- CAMK2D (109248360): calcium/calmodulin-dependent protein kinase type II subunit delta isoform X1 [K04515; EC 2.7.11.17]
- CAMK2B (109267916): calcium/calmodulin-dependent protein kinase type II subunit beta isoform X1 [K04515; EC 2.7.11.17]
- PRKCA (109277056): protein kinase C alpha type isoform X1 [K02677; EC 2.7.11.13]
- PRKCB (109255537): protein kinase C beta type isoform X1 [K19662; EC 2.7.11.13]
- PRKCG (109259277): protein kinase C gamma type isoform X1 [K19663; EC 2.7.11.13]

Compounds on the reference map, across all species:
Calcium cation; L-Tyrosine; Diacylglycerol; 3',5'-Cyclic AMP; D-myo-Inositol 1,4,5-trisphosphate; Melanin

Related pathways:
- Tyrosine metabolism; MAPK signaling pathway; Wnt signaling pathway; Melanoma
